A KEGG organism pathway
Organism: Labilibaculum antarcticum (Prokaryotes > Bacteria > Bacteroidota > Labilibaculum)
Derived from the reference map by orthology, which does not show that the pathway is active here.

Reactions:
  L-Glutamate <=> Ammonia + 2-Oxoglutarate. L-Glutamate + NADP+ + H2O <=> 2-Oxoglutarate + Ammonia + NADPH + H+ (R00248, EC 1.4.1.13, 1.4.1.4). Catalysed by glutamate dehydrogenase (NADP+): ALGA_2071, ALGA_2213; glutamate synthase (NADPH) large chain: ALGA_4043; glutamate synthase (NADPH) small chain: ALGA_3548, ALGA_4044.
  L-Glutamine + 2-Oxoglutarate => L-Glutamate. 2 L-Glutamate + NADP+ <=> L-Glutamine + 2-Oxoglutarate + NADPH + H+ (R00114, EC 1.4.1.13). Catalysed by glutamate synthase (NADPH) large chain: ALGA_4043; glutamate synthase (NADPH) small chain: ALGA_3548, ALGA_4044.
  L-Glutamate => L-Glutamine. ATP + L-Glutamate + Ammonia <=> ADP + Orthophosphate + L-Glutamine (R00253, EC 6.3.1.2). Catalysed by glutamine synthetase: ALGA_2083, ALGA_2176.
  L-Glutamine => Ammonia + L-Glutamate. L-Glutamine + H2O <=> L-Glutamate + Ammonia (R00256, EC 3.5.1.2, 6.3.5.5). Catalysed by glutaminase: ALGA_2867; carbamoyl-phosphate synthase large subunit: ALGA_3631, ALGA_4032; carbamoyl-phosphate synthase small subunit: ALGA_4033.
  L-Glutamine => Carbamoyl phosphate. 2 ATP + L-Glutamine + HCO3- + H2O <=> 2 ADP + Orthophosphate + L-Glutamate + Carbamoyl phosphate (R00575, EC 6.3.5.5). Catalysed by carbamoyl-phosphate synthase large subunit: ALGA_3631, ALGA_4032; carbamoyl-phosphate synthase small subunit: ALGA_4033.
  2-Oxoglutaramate => 2-Oxoglutarate. 2-Oxoglutaramate + H2O <=> 2-Oxoglutarate + Ammonia (R00269, EC 3.5.1.3). Catalysed by omega-amidase: ALGA_1630, ALGA_3584.
  L-Glutamine => D-Glucosamine 6-phosphate. L-Glutamine + D-Fructose 6-phosphate <=> L-Glutamate + D-Glucosamine 6-phosphate (R00768, EC 2.6.1.16). Catalysed by glutamine---fructose-6-phosphate transaminase (isomerizing): ALGA_1941.
  L-Glutamine => 5-Phosphoribosylamine. 5-Phosphoribosylamine + Diphosphate + L-Glutamate <=> L-Glutamine + 5-Phospho-alpha-D-ribose 1-diphosphate + H2O (R01072, EC 2.4.2.14). Catalysed by amidophosphoribosyltransferase: ALGA_2277.
  (S)-1-Pyrroline-5-carboxylate <=> L-Glutamate. (S)-1-Pyrroline-5-carboxylate + NAD+ + 2 H2O <=> L-Glutamate + NADH + H+ (R00707, EC 1.2.1.88). Catalysed by 1-pyrroline-5-carboxylate dehydrogenase: ALGA_1053.
  (S)-1-Pyrroline-5-carboxylate <=> L-Glutamate. (S)-1-Pyrroline-5-carboxylate + NADP+ + 2 H2O <=> L-Glutamate + NADPH + H+ (R00708, EC 1.2.1.88). Catalysed by 1-pyrroline-5-carboxylate dehydrogenase: ALGA_1053.
  Pyruvate => L-Alanine. L-Alanine + NAD+ + H2O <=> Pyruvate + Ammonia + NADH + H+ (R00396, EC 1.4.1.1). Catalysed by alanine dehydrogenase: ALGA_1962.
  2-Oxosuccinamate => Oxaloacetate. 2-Oxosuccinamate + H2O <=> Oxaloacetate + Ammonia (R00348, EC 3.5.1.3). Catalysed by omega-amidase: ALGA_1630, ALGA_3584.
  L-Aspartate <=> Oxaloacetate. L-Aspartate + 2-Oxoglutarate <=> Oxaloacetate + L-Glutamate (R00355, EC 2.6.1.1). Catalysed by aspartate aminotransferase: ALGA_0365, ALGA_2078.
  L-Aspartate => Oxaloacetate. L-Aspartate + H2O + Oxygen <=> Oxaloacetate + Ammonia + Hydrogen peroxide (R00357, EC 1.4.3.16). Catalysed by L-aspartate oxidase: ALGA_0611.
  L-Aspartate => L-Asparagine. ATP + L-Aspartate + Ammonia <=> AMP + Diphosphate + L-Asparagine (R00483, EC 6.3.1.1). Catalysed by aspartate--ammonia ligase: ALGA_3202.
  L-Asparagine => L-Aspartate. L-Asparagine + H2O <=> L-Aspartate + Ammonia (R00485, EC 3.5.1.1). Catalysed by L-asparaginase: ALGA_2215; L-asparaginase / beta-aspartyl-peptidase: ALGA_2890.
  L-Aspartate => Fumarate. L-Aspartate <=> Fumarate + Ammonia (R00490, EC 4.3.1.1). Catalysed by aspartate ammonia-lyase: ALGA_1182.
  L-Aspartate <=> L-Asparagine. ATP + L-Aspartate + L-Glutamine + H2O <=> AMP + Diphosphate + L-Asparagine + L-Glutamate (R00578, EC 6.3.5.4). Catalysed by asparagine synthase (glutamine-hydrolysing): ALGA_4331, ALGA_4404.
  L-Aspartate => N6-(1,2-Dicarboxyethyl)-AMP. GTP + IMP + L-Aspartate <=> GDP + Orthophosphate + N6-(1,2-Dicarboxyethyl)-AMP (R01135, EC 6.3.4.4). Catalysed by adenylosuccinate synthase: ALGA_0856.
  N6-(1,2-Dicarboxyethyl)-AMP => Fumarate. N6-(1,2-Dicarboxyethyl)-AMP <=> Fumarate + AMP (R01083, EC 4.3.2.2). Catalysed by adenylosuccinate lyase: ALGA_2720.
  L-Aspartate => N-Carbamoyl-L-aspartate. Carbamoyl phosphate + L-Aspartate <=> Orthophosphate + N-Carbamoyl-L-aspartate (R01397, EC 2.1.3.2). Catalysed by aspartate carbamoyltransferase catalytic subunit: ALGA_0004; aspartate carbamoyltransferase regulatory subunit: ALGA_0005.
  L-Aspartate => N-(L-Arginino)succinate. ATP + L-Citrulline + L-Aspartate <=> AMP + Diphosphate + N-(L-Arginino)succinate (R01954, EC 6.3.4.5). Catalysed by argininosuccinate synthase: ALGA_4039.
  N-(L-Arginino)succinate => Fumarate. N-(L-Arginino)succinate <=> Fumarate + L-Arginine (R01086, EC 4.3.2.1). Catalysed by argininosuccinate lyase: ALGA_4034.

The pathway described above: Alanine, aspartate and glutamate metabolism - Labilibaculum antarcticum
KEGG pathway mbas00250
Class: Metabolism > Amino acid metabolism
